# Pertussis - Ralstonia nicotianae
KEGG pathway rnc05133
Organism: Ralstonia nicotianae (Prokaryotes > Bacteria > Betaproteobacteria > Ralstonia)
The steps and any description are KEGG's general ones. This genome's genes are matched to them by orthology.
Class: Human Diseases > Infectious disease: bacterial

Interactions and regulation (reference wiring, genes placed by orthology):
- Key: -> activation, -| inhibition, => induced expression, =| repressed expression, --- binding, -+- dissociation, ..> indirect effect, -/- lost interaction, ... state change.
- GO999_08510 [fhaB] group (GO999_08510 [fhaB], GO999_16805 [fhaB], GO999_20750 [fhaB], GO999_21590 [fhaB]) is linked to Glycolipid (relation type not given)

Genes:
- GO999_03505: fimbria/pilus outer membrane usher protein [K07347]
- GO999_21385: fimbria/pilus outer membrane usher protein [K07347]
- GO999_23425: HlyD family type I secretion periplasmic adaptor subunit [K11003]
- GO999_23430: type I secretion system permease/ATPase [K11004]
- GO999_13110: TolC family outer membrane protein [K12340]
- GO999_21200: TolC family protein [K12340]
- GO999_23420: TolC family protein [K12340]
- GO999_08510: filamentous hemagglutinin N-terminal domain-containing protein [K15125]
- GO999_16805: filamentous hemagglutinin N-terminal domain-containing protein [K15125]
- GO999_20750: filamentous hemagglutinin N-terminal domain-containing protein [K15125]
- GO999_21590: hemagglutinin [K15125]
